Organism: Thermanaerovibrio velox DSM 12556. Proteins placed by automatic annotation (unreviewed entries).

Member: ethanolamine ammonia-lyase (EC 4.3.1.7). Genes: eutC (TheveDRAFT_1608, H0UQ88), eutB (TheveDRAFT_1609, H0UQ89)
  ethanolamine = acetaldehyde + NH4(+) [RHEA:15313]

Pathway: ethanolamine degradation (amine and polyamine degradation) in Thermanaerovibrio velox DSM 12556.
